Lipoprotein biosynthesis (signal peptide cleavage) in Methylobacterium gnaphalii

Class: Protein modification. Proteins placed by automatic annotation (unreviewed entries).

Other members. Genes: lspA (MGN01_15270, A0A512JIH6)
